Organism: Cucumis sativus L.
Source: MapMan bin assignment (PLAZA 5.0)

Genes assigned to this bin (1):
- CsaV3_3G010730

MapMan bin: DNA damage response > homologous recombination repair (HR) > DNA resection MRE11-RAD50-NBS1 (MRN) complex > component RAD50
Identifier: 14.3.3.2
Parent bin: DNA damage response > homologous recombination repair (HR) > DNA resection MRE11-RAD50-NBS1 (MRN) complex
